# Dioxin degradation - Hydrogenibacillus sp. N12
KEGG pathway hyi00621
Organism: Hydrogenibacillus sp. N12 (Prokaryotes > Bacteria > Bacilli > Hydrogenibacillus)
Projected from a reference pathway through KEGG orthologs, so not all of it need apply to this organism.
Class: Metabolism > Xenobiotics biodegradation and metabolism

Reactions
- 2-Hydroxy-2,4-pentadienoate => 4-Hydroxy-2-oxopentanoate. 2-Hydroxy-2,4-pentadienoate + H2O <=> 4-Hydroxy-2-oxopentanoate (R02601, EC 4.2.1.80). Catalysed by 2-keto-4-pentenoate hydratase: K2M58_04705, K2M58_09705.
- 4-Hydroxy-2-oxopentanoate => Pyruvate + Acetaldehyde. Acetaldehyde + Pyruvate <=> 4-Hydroxy-2-oxopentanoate (R00750, EC 4.1.3.39). Catalysed by 4-hydroxy 2-oxovalerate aldolase: dmpG (K2M58_04700), dmpG (K2M58_09710).
- Acetaldehyde => Acetyl-CoA. Acetaldehyde + CoA + NAD+ <=> Acetyl-CoA + NADH + H+ (R00228, EC 1.2.1.10). Catalysed by acetaldehyde dehydrogenase: K2M58_04695, K2M58_09715.
- 2-Hydroxymuconate <=> gamma-Oxalocrotonate (R03966, EC 5.3.2.6). Catalysed by 4-oxalocrotonate tautomerase: K2M58_09695.
- gamma-Oxalocrotonate => 2-Hydroxy-2,4-pentadienoate. gamma-Oxalocrotonate <=> 2-Hydroxy-2,4-pentadienoate + CO2 (R02602, EC 4.1.1.77). Catalysed by 2-oxo-3-hexenedioate decarboxylase: K2M58_09700, K2M58_09725.
